GDP-L-fucose biosynthesis via de novo pathway in Sediminihaliea albiluteola

Class: Nucleotide-sugar biosynthesis. Proteins placed by automatic annotation (unreviewed entries).

Sub-pathway: GDP-L-fucose from GDP-alpha-D-mannose
Step 2 of 2: GDP-L-fucose synthase (EC 1.1.1.271). Genes: fcl (H2508_13170, A0A7W2YL55)
  GDP-beta-L-fucose + NADP(+) = GDP-4-dehydro-alpha-D-rhamnose + NADPH + H(+) [RHEA:18885]
